XMP biosynthesis via de novo pathway in Aliiglaciecola lipolytica E3

Class: Purine metabolism. Proteins placed by automatic annotation (unreviewed entries).

Sub-pathway: XMP from IMP
Step 1 of 1: IMP dehydrogenase (EC 1.1.1.205). Genes: guaB (GLIP_2529, K6YV61)
  IMP + NAD(+) + H2O = XMP + NADH + H(+) [RHEA:11708]
